Molybdopterin biosynthesis in Streptomyces formicae

Class: Cofactor biosynthesis. Proteins placed by automatic annotation (unreviewed entries).

Member: molybdopterin molybdotransferase (EC 2.10.1.1). Genes: KY5_3382c (A0A291Q9C8), KY5_4124 (A0A291QBZ6)
  adenylyl-molybdopterin + molybdate = Mo-molybdopterin + AMP + H(+) [RHEA:35047]
Member: GTP 3',8-cyclase (EC 4.1.99.22). Genes: moaA (KY5_1728c, A0A291Q5G7)
  GTP + AH2 + S-adenosyl-L-methionine = (8S)-3',8-cyclo-7,8-dihydroguanosine 5'-triphosphate + 5'-deoxyadenosine + L-methionine + A + H(+) [RHEA:49576]
Member: cyclic pyranopterin monophosphate synthase (EC 4.6.1.17). Genes: moaC (KY5_3381c, A0A291Q9M5)
  (8S)-3',8-cyclo-7,8-dihydroguanosine 5'-triphosphate = cyclic pyranopterin phosphate + diphosphate [RHEA:49580]
Other members. Genes: KY5_3380c (A0A291QA10)
